Polyketide sugar unit biosynthesis - Salinivibrio sp. YCSC6
KEGG pathway saly00523
Organism: Salinivibrio sp. YCSC6 (Prokaryotes > Bacteria > other Gammaproteobacteria > Salinivibrio)
Projected from a reference pathway through KEGG orthologs, so not all of it need apply to this organism.
Class: Metabolism > Metabolism of terpenoids and polyketides

## dTDP-L-Rha biosynthesis, Glc-1P => dTDP-L-Rha (module M00793, complete in this genome)
(1) D-Glucose 1-phosphate => dTDP-glucose. dTTP + D-Glucose 1-phosphate <=> Diphosphate + dTDP-glucose (R02328, EC 2.7.7.24). Catalysed by glucose-1-phosphate thymidylyltransferase: rfbA (E8E00_04175).
(2) dTDP-glucose => dTDP-4-oxo-6-deoxy-D-glucose. dTDP-glucose <=> dTDP-4-oxo-6-deoxy-D-glucose + H2O (R06513, EC 4.2.1.46). Catalysed by dTDP-glucose 4,6-dehydratase: rfbB (E8E00_04170).
(3) dTDP-4-oxo-6-deoxy-D-glucose <=> dTDP-4-dehydro-beta-L-rhamnose (R06514, EC 5.1.3.13). Catalysed by dTDP-4-dehydrorhamnose 3,5-epimerase: rfbC (E8E00_04185).
(4) dTDP-4-dehydro-beta-L-rhamnose => dTDP-L-rhamnose. dTDP-L-rhamnose + NADP+ <=> dTDP-4-dehydro-beta-L-rhamnose + NADPH + H+ (R02777, EC 1.1.1.133). Catalysed by dTDP-4-dehydrorhamnose reductase: rfbD (E8E00_04180).

## Modules complete in this genome
* dTDP-L-Rha biosynthesis, Glc-1P => dTDP-L-Rha (M00793)
